# Biosynthesis of unsaturated fatty acids - Comamonas endophytica
KEGG pathway cenp01040
Organism: Comamonas endophytica (Prokaryotes > Bacteria > Betaproteobacteria > Comamonas)
Projected from a reference pathway through KEGG orthologs, so not all of it need apply to this organism.
Class: Metabolism > Lipid metabolism

## Reactions
- Palmitoyl-CoA => Hexadecanoic acid. Palmitoyl-CoA + H2O <=> CoA + Hexadecanoic acid (R01274, EC 3.1.2.2, 3.1.2.-). Catalysed by acyl-CoA thioesterase I: M9799_00245, M9799_16660; acyl-CoA thioesterase: M9799_10465.
- Stearoyl-CoA => Oleoyl-CoA. Stearoyl-CoA + 2 Ferrocytochrome b5 + Oxygen + 2 H+ <=> Oleoyl-CoA + 2 Ferricytochrome b5 + 2 H2O (R02222, EC 1.14.19.1). Catalysed by stearoyl-CoA desaturase (Delta-9 desaturase): M9799_04715.
- Palmitoyl-CoA => Palmitoleoyl-CoA. Palmitoyl-CoA + 2 Ferrocytochrome b5 + Oxygen + 2 H+ <=> Palmitoleoyl-CoA + 2 Ferricytochrome b5 + 2 H2O (R12173, EC 1.14.19.1). Catalysed by stearoyl-CoA desaturase (Delta-9 desaturase): M9799_04715.
